A KEGG organism pathway
Organism: Anaerohalosphaera lusitana (Prokaryotes > Bacteria > Planctomycetota > Anaerohalosphaera)
Projected from a reference pathway through KEGG orthologs, so not all of it need apply to this organism.

## Reaction sequence 1 (genes listed for only part of it)
(1) Sulfur-carrier protein => Adenylyl-[sulfur-carrier protein]. Sulfur-carrier protein + ATP <=> Adenylyl-[sulfur-carrier protein] + Diphosphate (R07459, EC 2.7.7.73). Catalysed by sulfur carrier protein ThiS adenylyltransferase: moeB_1 (STSP2_02472).
(2) Adenylyl-[sulfur-carrier protein] => Thiocarboxy-[sulfur-carrier protein]. Reaction R07461. No gene is listed for this step.
(3) New starting compound: L-Tyrosine => Iminoglycine. L-Tyrosine + S-Adenosyl-L-methionine + Reduced acceptor <=> Iminoglycine + 4-Cresol + 5'-Deoxyadenosine + L-Methionine + Acceptor (R10246, EC 4.1.99.19). Catalysed by 2-iminoacetate synthase: thiH_1 (STSP2_00562), thiH_2 (STSP2_01436).
(4) 1-Deoxy-D-xylulose 5-phosphate + Iminoglycine + Thiocarboxy-[sulfur-carrier protein] => 2-[(2R,5Z)-2-Carboxy-4-methylthiazol-5(2H)-ylidene]ethyl phosphate. 1-Deoxy-D-xylulose 5-phosphate + Iminoglycine + Thiocarboxy-[sulfur-carrier protein] <=> 2-[(2R,5Z)-2-Carboxy-4-methylthiazol-5(2H)-ylidene]ethyl phosphate + Sulfur-carrier protein + 2 H2O (R10247, EC 2.8.1.10). Catalysed by thiazole synthase: thiG (STSP2_00563).
(5) 2-[(2R,5Z)-2-Carboxy-4-methylthiazol-5(2H)-ylidene]ethyl phosphate => 2-(2-Carboxy-4-methylthiazol-5-yl)ethyl phosphate. Reaction R09977. No gene is listed for this step.
(6) New starting compound: Aminoimidazole ribotide => 4-Amino-2-methyl-5-(phosphooxymethyl)pyrimidine. Aminoimidazole ribotide + S-Adenosyl-L-methionine <=> 4-Amino-2-methyl-5-(phosphooxymethyl)pyrimidine + 5'-Deoxyadenosine + L-Methionine + Formate + CO (R03472, EC 4.1.99.17). Catalysed by phosphomethylpyrimidine synthase: thiC (STSP2_00190).
(7) 4-Amino-2-methyl-5-(phosphooxymethyl)pyrimidine => 4-Amino-5-hydroxymethyl-2-methylpyrimidine diphosphate. Reaction R04509. No gene is listed for this step.
(8) 4-Amino-5-hydroxymethyl-2-methylpyrimidine diphosphate + 2-(2-Carboxy-4-methylthiazol-5-yl)ethyl phosphate => Thiamin monophosphate. 4-Amino-5-hydroxymethyl-2-methylpyrimidine diphosphate + 2-(2-Carboxy-4-methylthiazol-5-yl)ethyl phosphate <=> Thiamin monophosphate + Diphosphate + CO2 (R10712, EC 2.5.1.3). Catalysed by thiamine-phosphate pyrophosphorylase: thiE (STSP2_01508).
(9) Thiamin monophosphate => Thiamin diphosphate. ATP + Thiamin monophosphate <=> ADP + Thiamin diphosphate (R00617, EC 2.7.4.16). Catalysed by thiamine-monophosphate kinase: thiL (STSP2_02069).

## Further reactions
  Thiamin monophosphate => Thiamine. Thiamin monophosphate + H2O <=> Thiamine + Orthophosphate (R02135, EC 3.1.3.1, 3.1.3.100). Catalysed by alkaline phosphatase: phoB (STSP2_00582); ribosome biogenesis GTPase / thiamine phosphate phosphatase: rsgA (STSP2_01169).
  4-Amino-5-hydroxymethyl-2-methylpyrimidine diphosphate + 4-Methyl-5-(2-phosphooxyethyl)thiazole => Thiamin monophosphate. 4-Amino-5-hydroxymethyl-2-methylpyrimidine diphosphate + 4-Methyl-5-(2-phosphooxyethyl)thiazole <=> Diphosphate + Thiamin monophosphate (R03223, EC 2.5.1.3). Catalysed by thiamine-phosphate pyrophosphorylase: thiE.
  Thiamin diphosphate => Thiamin monophosphate. Thiamin diphosphate + H2O <=> Thiamin monophosphate + Orthophosphate (R00615, EC 3.6.1.15, 3.6.1.-). Catalysed by nucleoside-triphosphatase: STSP2_03503; ribosome biogenesis GTPase / thiamine phosphate phosphatase: rsgA.
  Thiamin diphosphate => Thiamin triphosphate. Thiamin diphosphate + ADP <=> Thiamin triphosphate + AMP (R11319, EC 2.7.4.3). Catalysed by adenylate kinase: STSP2_00900, adk (STSP2_03031).
  D-Glyceraldehyde 3-phosphate + Pyruvate => 1-Deoxy-D-xylulose 5-phosphate. Pyruvate + D-Glyceraldehyde 3-phosphate <=> 1-Deoxy-D-xylulose 5-phosphate + CO2 (R05636, EC 2.2.1.7). Catalysed by 1-deoxy-D-xylulose-5-phosphate synthase: dxs (STSP2_00145).
  [Enzyme]-cysteine + L-Cysteine => [Enzyme]-S-sulfanylcysteine. [Enzyme]-cysteine + L-Cysteine <=> [Enzyme]-S-sulfanylcysteine + L-Alanine (R07460, EC 2.8.1.7). Catalysed by cysteine desulfurase: nifS (STSP2_02786).

Name of this pathway: Thiamine metabolism - Anaerohalosphaera lusitana
KEGG pathway alus00730
Class: Metabolism > Metabolism of cofactors and vitamins
